Organism: Cicer arietinum

Inferred computationally, by protein orthology, from the curated rice pathway; names of forms and residue numbers follow that pathway's proteins.

Steps (the source gives no order):

Step 1. Expression of ARF1
Outputs: Ca_00010
Compartment: nucleoplasm

Step 2. Expression of MPK3
Outputs: Ca_06390
Compartment: nucleoplasm

Step 3. Expression of MPK6
Outputs: Ca_06390
Compartment: nucleoplasm
Positive regulators: IAA
Where:
  IAA = indole-3-acetic acid

Members (2): Ca_00010, Ca_06390

Pathway: Root elongation
Plant Reactome R-CAR-9675508

Parent pathway: Root structure development